Glucan Metabolism in Aquimarina muelleri DSM 19832
Subsystem of EMBL GEMs Aquimarina muelleri DSM 19832, a genome-scale metabolic model of Aquimarina muelleri DSM 19832. It holds 3 reactions and 1 gene.
The model file names no subsystems; reactions are grouped by the subsystem or pathway that their identifiers have in BiGG, VMH, KEGG or MetaCyc, so a group may be only a fragment of its pathway.

- 249 H2O + Beta-1,3/1,4-glucan (Barley, n=1500, Glc beta1->3,4 Glc) → 250 Beta-1,3/1,4-glucan (Barley, n=6, Glc beta1->3,4 Glc) in the extracellular space. Glucan hydrolysis by beta-1,4- and beta-1,3 glucosidase, encoded by WP_027413340.1.
- 309 H2O + Beta-1,3/1,4-glucan (Barley, n=1500, Glc beta1->3,4 Glc) → 180 Beta-1,3/1,4-glucan (Barley, n=4, Glc beta1->3,4 Glc) + 130 Beta-1,3/1,4-glucan (Barley, n=6, Glc beta1->3,4 Glc) in the extracellular space. Glucan hydrolysis by beta-1,4- and beta-1,3 glucosidase, encoded by WP_027413340.1.
- 374 H2O + Beta-1,3/1,4-glucan (Barley, n=1500, Glc beta1->3,4 Glc) → 375 Beta-1,3/1,4-glucan (Barley, n=4, Glc beta1->3,4 Glc) in the extracellular space. Glucan hydrolysis by beta-1,4- and beta-1,3 glucosidase, encoded by WP_027413340.1.